Organism: Corynebacterium hiratae. Proteins placed by automatic annotation (unreviewed entries).

Member: molybdopterin molybdotransferase (EC 2.10.1.1). Genes: FNY97_07020 (A0A553FWJ1), FNY97_06370 (A0A553FYL2), FNY97_00625 (A0A553G4L9)
  adenylyl-molybdopterin + molybdate = Mo-molybdopterin + AMP + H(+) [RHEA:35047]
Member: GTP 3',8-cyclase (EC 4.1.99.22). Genes: moaA (FNY97_07025, A0A553FWI8)
  GTP + AH2 + S-adenosyl-L-methionine = (8S)-3',8-cyclo-7,8-dihydroguanosine 5'-triphosphate + 5'-deoxyadenosine + L-methionine + A + H(+) [RHEA:49576]
Member: cyclic pyranopterin monophosphate synthase (EC 4.6.1.17). Genes: moaC (FNY97_07015, A0A553FWH5)
  (8S)-3',8-cyclo-7,8-dihydroguanosine 5'-triphosphate = cyclic pyranopterin phosphate + diphosphate [RHEA:49580]
Other members. Genes: FNY97_06340 (A0A553FYJ9)

Pathway: molybdopterin biosynthesis (cofactor biosynthesis) in Corynebacterium hiratae.
